EMBL GEMs marine actinobacterium PHSC20C1, a genome-scale metabolic model of marine actinobacterium PHSC20C1: subsystems with one or two reactions
The model file names no subsystems; reactions are grouped by the subsystem or pathway that their identifiers have in BiGG, VMH, KEGG or MetaCyc, so a group may be only a fragment of its pathway.

Aromatic Acid Breakdown
- H+ [periplasm] + 3 Hydroxyphenylacetic acid [periplasm] => H+ [cytosol] + 3 Hydroxyphenylacetic acid [cytosol]. HPA permease, encoded by WP_083772915.1.
- H+ + Nicotinamide adenine dinucleotide - reduced + O2 + 3 Hydroxyphenylacetic acid => H2O + Nicotinamide adenine dinucleotide + 3-4-Dihydroxyphenylacetate in the cytosol. HPA monooxygenase (EC 1.14.14.9), encoded by WP_009771986.1 and WP_009771988.1.

Aromatic Compounds Degradation, B Ketoadipate pathway
- Succinyl-CoA + 3-Oxoadipate => 3-Oxoadipyl-CoA + Succinate in the cytosol. 3-oxoadipate CoA-transferase (EC 2.8.3.6), no gene assigned.

Benzoate degradation
- Coenzyme A + 3-Oxoadipyl-CoA => Acetyl-CoA + Succinyl-CoA in the cytosol. 3-oxoadipyl-CoA thiolase (EC 2.3.1.174), encoded by WP_009772363.1.

Aminosugars metabolism
- N-Acetyl-D-glucosamine 6-phosphate <=> N-Acetyl-D-glucosamine 1-phosphate in the cytosol. Phosphoacetylglucosamine mutase (EC 5.4.2.3), encoded by WP_009773084.1.

Carbohydrate Metabolism
- (S)-2-Acetolactate + H+ => CO2 + R Acetoin in the cytosol. Acetolactate decarboxylase (EC 4.1.1.5), no gene assigned.

IMP Biosynthesis
- 5-amino-1-(5-phospho-D-ribosyl)imidazole + CO2 <=> 5-amino-1-(5-phospho-D-ribosyl)imidazole-4-carboxylate + H+ in the cytosol. Phosphoribosylaminoimidazole carboxylase (EC 4.1.1.21), encoded by (WP_009772830.1 and WP_009772871.1) or (WP_009772870.1 and WP_009772871.1).

Redox Metabolism
- Formaldehyde + H2O + Nicotinamide adenine dinucleotide => Formate + 2 H+ + Nicotinamide adenine dinucleotide - reduced in the cytosol. Aldehyde dehydrogenase  formaldehyde  NAD (EC 1.2.1.46), encoded by WP_009771873.1 or WP_009772940.1.

Methylglyoxal Metabolism
- Dihydroxyacetone phosphate => Methylglyoxal + Phosphate in the cytosol. Methylglyoxal synthase (EC 4.2.3.3), encoded by WP_009772024.1 (can also be spontaneous).
- H+ + Methylglyoxal + Nicotinamide adenine dinucleotide phosphate - reduced => Acetol + Nicotinamide adenine dinucleotide phosphate in the cytosol. Aldose reductase (methylglyoxal) (EC 1.1.1.-), encoded by WP_009772623.1 or WP_009773477.1 or WP_009774110.1.

Ubiquinone Biosynthesis
- 2-Demethylmenaquinone 8 + S-Adenosyl-L-methionine + H+ => S-Adenosyl-L-homocysteine + Menaquinol 8 in the cytosol. S-adenosylmethione:2-demthylmenaquinone methyltransferase (menaquinone 8), encoded by WP_009773903.1.

Urea cycle/amino group metabolism
- L-Arginine + H2O => Ornithine + Urea in the cytosol. Arginase (EC 3.5.3.1), encoded by WP_009771786.1.

Glycine, serine and threonine metabolism
- Betaine aldehyde + H2O + Nicotinamide adenine dinucleotide => Glycine betaine + 2 H+ + Nicotinamide adenine dinucleotide - reduced in the cytosol. Betaine-aldehyde dehydrogenase (EC 1.2.1.8), encoded by WP_009771874.1.
- Glycine + H+ + Lipoylprotein => CO2 + S Aminomethyldihydrolipoylprotein in the cytosol. Glycine-cleavage complex (EC 1.4.4.2), encoded by WP_040800876.1.

Alternate Carbon and Nitrogen source, Amines and Polyamines Metabolism
- Betaine aldehyde + H2O + Nicotinamide adenine dinucleotide phosphate => Glycine betaine + 2 H+ + Nicotinamide adenine dinucleotide phosphate - reduced in the cytosol. Betaine-aldehyde dehydrogenase (EC 1.2.1.8), encoded by WP_009771874.1.

Other Amino Acid Metabolism
- Choline + Nicotinamide adenine dinucleotide => Betaine aldehyde + H+ + Nicotinamide adenine dinucleotide - reduced in the cytosol. Choline dehydrogenase (EC 1.1.1.1), encoded by WP_009773360.1.

Pyrimidine metabolism
- CTP + H+ + H2O => Ammonium + UTP in the cytosol. DCTP deaminase (EC 3.5.4.13), encoded by WP_009773456.1.

Secondary transporters
- 2-Dehydro-3-deoxy-D-gluconate [extracellular space] + H+ [extracellular space] <=> 2-Dehydro-3-deoxy-D-gluconate [cytosol] + H+ [cytosol]. 2-dehydro-3-deoxy-D-gluconate transport via proton symport, reversible, no gene assigned.

Folate biosynthesis
- Dihydroneopterin => Glycolaldehyde + 2 Amino 4 hydroxy 6 hydroxymethyl 7 8 dihydropteridine in the cytosol. Dihydroneopterin aldolase, no gene assigned.
- Chorismate + Ammonium => 4-amino-4-deoxychorismate + H2O in the cytosol. PABB (EC 2.6.1.85), encoded by WP_009772488.1.

UTP/CTP de novo Synthesis
- (S)-Dihydroorotate + Menaquinone 6 <=> Orotate + Menaquinol 6 in the cytosol. DHORD3 (EC 1.3.3.1), encoded by WP_009772093.1.

Membrane bioenergetics
- FMN + H+ + Nicotinamide adenine dinucleotide phosphate - reduced => Nicotinamide adenine dinucleotide phosphate + Flavin mononucleotide reduced in the cytosol. FMN reductase  NADPH dependent, no gene assigned.

Glycolysis
- Flavin adenine dinucleotide oxidized [cytosol] + D-Gluconate [periplasm] <=> Flavin adenine dinucleotide reduced [cytosol] + 2-Dehydro-D-gluconate [periplasm]. GADktpp (EC 1.1.99.3), no gene assigned.

One carbon pool by folate
- 5,6,7,8-Tetrahydrofolate + S Aminomethyldihydrolipoylprotein => 5,10-Methylenetetrahydrofolate + Ammonium + Dihydrolipolprotein in the cytosol. Glycine cleavage complex (EC 2.1.2.10), encoded by WP_009774234.1 or (WP_009774234.1 and WP_009774235.1).

Glutamate metabolism
- ATP + L-Glutamate + Ammonium => ADP + L-Glutamine + H+ + Phosphate in the cytosol. Glutamine synthetase (EC 6.3.1.2), encoded by WP_009772387.1 or WP_009774285.1 or (WP_009772387.1 and WP_009772390.1 and WP_009773627.1 and WP_083772912.1).
- 2-Oxoglutarate + L-Glutamine + H+ + Nicotinamide adenine dinucleotide phosphate - reduced => 2 L-Glutamate + Nicotinamide adenine dinucleotide phosphate in the cytosol. Glutamate synthase (NADPH) (EC 1.4.1.13), encoded by WP_009772229.1 and WP_009772230.1.

Glyoxylate and dicarboxylate metabolism
- Glycolate + O2 => Glyoxylate + Hydrogen peroxide in the cytosol. Glycolate oxidase (EC 1.1.3.15), encoded by WP_009773283.1.
- Glyoxylate + H2O + Nicotinamide adenine dinucleotide => 2 H+ + Nicotinamide adenine dinucleotide - reduced + Oxalate in the cytosol. Glyoxylate oxidase, encoded by WP_009771873.1.

Glutathione metabolism
- 2 Reduced glutathione + Hydrogen peroxide => Oxidized glutathione + 2 H2O in the cytosol. Glutathione peridoxase (EC 1.11.1.9), encoded by WP_009772155.1.

Citrate cycle (TCA cycle)
- Isocitrate + Nicotinamide adenine dinucleotide <=> 2-Oxoglutarate + CO2 + Nicotinamide adenine dinucleotide - reduced in the cytosol. Isocitrate dehydrogenase (NAD) (EC 1.1.1.41), no gene assigned.

Fatty acid elongation
- Acetyl-CoA + 20 H+ + 7 Malonyl-CoA + 14 Nicotinamide adenine dinucleotide phosphate - reduced => 7 CO2 + 8 Coenzyme A + 6 H2O + Hexadecanoate (n-C16:0) + 14 Nicotinamide adenine dinucleotide phosphate in the cytosol. B-ketoacyl synthetase (palmitate, n-C16:0) (EC 2.3.1.85), encoded by WP_009772407.1 and WP_009773622.1.

Channel-type facilitator
- Potassium [cytosol] + H+ [extracellular space] => H+ [cytosol] + Potassium [extracellular space]. Potassium transport out via proton antiport, encoded by WP_009772515.1.

Starch and sucrose metabolism
- H2O + Maltose => 2 D-Glucose in the cytosol. Alpha glucosidase (EC 3.2.1.20), encoded by WP_009773917.1.

Vitamins and Cofactor Biosynthesis
- 2-C-methyl-D-erythritol 2,4-cyclodiphosphate + H+ + Ferredoxin (reduced form 4:2) => 1-hydroxy-2-methyl-2-(E)-butenyl 4-diphosphate + H2O + Ferredoxin (oxidized form 4:2) in the cytosol. 2C-methyl-D-erythritol 2,4 cyclodiphosphate dehydratase, encoded by WP_040800000.1.
- D-4'-Phosphopantothenate + CTP + L-Cysteine => N-((R)-4-Phosphopantothenoyl)-L-cysteine + CDP + H+ + Phosphate in the cytosol. Phosphopantothenate-cysteine ligase (EC 6.3.2.5), encoded by WP_009772248.1.

Inositol phosphate metabolism
- D-Glucose 6-phosphate => 1D-myo-Inositol 1-phosphate in the cytosol. Myo Inositol 1 phosphate synthase (EC 5.5.1.4), no gene assigned.

1 2 Propanediol Catabolism
- Coenzyme A + Nicotinamide adenine dinucleotide + Propanal <=> H+ + Nicotinamide adenine dinucleotide - reduced + Propanoyl-CoA in the cytosol. Methylmalonate-semialdehyde dehydrogenase (propanol) (EC 1.2.1.87), encoded by WP_009774220.1.

Inositol Metabolism
- Coenzyme A + Malonate semialdehyde + Nicotinamide adenine dinucleotide => Acetyl-CoA + CO2 + Nicotinamide adenine dinucleotide - reduced in the cytosol. Methylmalonate-semialdehyde dehydrogenase (malonic semialdehyde) (EC 1.2.1.27), encoded by WP_009774220.1.

Nicotinate and nicotinamide metabolism
- H+ + Nicotinate + 5-Phospho-alpha-D-ribose 1-diphosphate => Nicotinate D-ribonucleotide + Diphosphate in the cytosol. NAPRTase (EC 2.4.2.11), encoded by WP_009771672.1.

Other
- H+ + Ammonia <=> Ammonium in the cytosol. Ammomnium proton dissociation, spontaneous (no gene).

NAD Metabolism
- H2O + NMN => Phosphate + N Ribosylnicotinamide C11H15N2O5 in the cytosol. Nicotinamide ribonucleotide phosphohydrolase (EC 3.1.3.5), no gene assigned.

Biomass and maintenance functions
- ATP + H2O => ADP + H+ + Phosphate in the cytosol. Nucleoside-triphosphatase (ATP) (EC 3.6.4.9), encoded by WP_009771755.1 or WP_009773240.1 or WP_009773444.1.
- ATP + H2O => ADP + H+ + Phosphate in the cytosol. ATP maintenance requirement (EC 3.6.1.15, 3.6.1.3, 3.6.1.5), spontaneous (no gene).

Photorespiration/Glyoxylate Degredation
- H+ + Oxalate => CO2 + Formate in the cytosol. Oxalate decarboxylase (EC 4.1.1.2), no gene assigned.

Sulfur metabolism
- H2O + 3'-Phosphoadenylyl sulfate => 2 H+ + Adenosine 3',5'-bisphosphate + Sulfate in the cytosol. PAPSSH (EC 3.6.2.2), no gene assigned.
- 3 Menaquinol 8 [cytosol] + 2 H+ [periplasm] + Sulfite [periplasm] => 3 Menaquinone 8 [cytosol] + 3 H2O [periplasm] + Hydrogen sulfide [periplasm]. Sulfite reductase (menaquinol) periplasmic, no gene assigned.

Gluconeogenesis
- H+ + Pyruvate + Lipoamide => CO2 + S-Acetyldihydrolipoamide in the cytosol. Pyruvate dehydrogenase (lipoamide) (EC 1.2.4.1), encoded by WP_009772607.1 and WP_040800263.1.
- Coenzyme A + S-Acetyldihydrolipoamide <=> Acetyl-CoA + Dihydrolipoamide in the cytosol. Pyruvate dehydrogenase (dihydrolipoamide) reversible (EC 2.3.1.12), encoded by WP_009772962.1.

Respiration
- ATP + Diphosphate => ADP + Inorganic triphosphate in the cytosol. Polyphosphate kinase, encoded by WP_009772982.1 or WP_009773901.1.
- ATP + Phosphate => ADP + Diphosphate in the cytosol. Polyphosphate kinase, encoded by WP_009773901.1.

CoA Biosynthesis
- D-4'-Phosphopantothenate + ATP + L-Cysteine => N-((R)-4-Phosphopantothenoyl)-L-cysteine + AMP + H+ + Diphosphate in the cytosol. 4'-Phosphopantothenate:L-cysteine ligase (EC 6.3.2.5), encoded by WP_009772248.1.

Vitamin B6 metabolism
- O2 + Pyridoxine => Hydrogen peroxide + Pyridoxal in the cytosol. Pyridoxine oxidase (EC 1.4.3.5), encoded by WP_009772901.1.

Pyridoxine Metabolism
- 2 Hydrogen peroxide + Pyridoxamine => 2 H2O + Ammonium + 0.5 O2 + Pyridoxal in the cytosol. Pyridoxal oxidase (EC 1.4.3.5), encoded by WP_009772901.1.

Fructose and mannose metabolism
- H+ [extracellular space] + L-Rhamnose [extracellular space] => H+ [cytosol] + L-Rhamnose [cytosol]. L-rhamnose transport via proton symport, no gene assigned.
- Nicotinamide adenine dinucleotide + D-Sorbitol => D-Fructose + H+ + Nicotinamide adenine dinucleotide - reduced in the cytosol. D sorbitol dehydrogenase  D fructose producing (EC 1.1.1.15), encoded by WP_009773513.1 or WP_009774150.1.

Cofactor Metabolism
- Isochorismate + Succinic semialdehyde => 2-Succinyl-6-hydroxy-2,4-cyclohexadiene-1-carboxylate + Pyruvate in the cytosol. SHCHCS, encoded by WP_009773900.1.

Alanine, aspartate and glutamate metabolism
- Pyruvate + L-Serine <=> L-Alanine + Hydroxypyruvate in the cytosol. Serine-pyruvate aminotransferase (EC 2.6.1.51), no gene assigned.

Oxidoreduction of electron transfer metabolites
- H+ + Nicotinamide adenine dinucleotide phosphate - reduced + Succinyl-CoA <=> Coenzyme A + Nicotinamide adenine dinucleotide phosphate + Succinic semialdehyde in the cytosol. Succinyl-coA reductase (NADPH) (EC 1.2.1.76), encoded by WP_009773398.1.

Cofactor and Prosthetic Group Metabolism
- Hydrogen peroxide + Reduced thioredoxin => 2 H2O + Oxidized thioredoxin in the cytosol. Hydrogen peroxide reductase (thioredoxin) (EC 1.11.1.16), encoded by WP_009772155.1 or (WP_009772807.1 and WP_009773261.1) or (WP_009772807.1 and WP_009773582.1).

Thiamine metabolism
- H2O + Thiamin => 4-Amino-5-hydroxymethyl-2-methylpyrimidine + 4-Methyl-5-(2-hydroxyethyl)-thiazole + H+ in the cytosol. Thiaminase (EC 3.5.99.2), no gene assigned.

Tryptophan metabolism
- 2-Oxoglutarate + L-Tryptophan <=> L-Glutamate + Indolepyruvate in the cytosol. Tryptophan transaminase (EC 2.6.1.27), encoded by WP_009772303.1 or WP_040800671.1.

Aromatic Compounds Degradation, Toluene Pathway
- H+ + Nicotinamide adenine dinucleotide - reduced + O2 + Toluene => H2O + Nicotinamide adenine dinucleotide + Benzyl alcohol in the cytosol. Toluene monooxygenase  pWW0 (EC 1.14.13, 1.14.13.), no gene assigned.